Terpenoid backbone biosynthesis in Arcobacter sp. L
Subsystem of KBase model GCF_000284235.1, a genome-scale metabolic model of Arcobacter sp. L. It holds 12 reactions and 6 genes.
The model file names no subsystems; reactions are grouped by the subsystem or pathway that their identifiers have in BiGG, VMH, KEGG or MetaCyc, so a group may be only a fragment of its pathway.

1. dimethyallyl diphosphate:NADP+ oxidoreductase, EC 1.17.1.2
   NADPH + H+ + 1-Hydroxy-2-methyl-2-butenyl 4-diphosphate -> H2O + NADP + DMAPP  (cytosol)
   Genes: ABLL_RS13005
   KEGG R07219

2. Dimethylallyl-diphosphate:isopentenyl-diphosphate, EC 2.5.1.1
   Isopentenyldiphosphate + DMAPP -> PPi + H+ + Geranyldiphosphate  (cytosol)
   Genes: ABLL_RS02915
   KEGG R01658

3. Geranyl-diphosphate:isopentenyl-diphosphate geranyltrans-transferase, EC 2.5.1.10
   Isopentenyldiphosphate + Geranyldiphosphate -> PPi + H+ + Farnesyldiphosphate  (cytosol)
   Genes: ABLL_RS02915
   KEGG R02003

4. Undecaprenyl diphosphate synthase, EC 2.5.1.31
   8 Isopentenyldiphosphate + Farnesyldiphosphate <-> 8 PPi + 8 H+ + Bactoprenyl diphosphate  (cytosol)
   Genes: ABLL_RS13680

5. (2E,6E)-farnesyl-diphosphate:isopentenyl-diphosphate farnesyltranstransferase (adding 3 isopentenyl units), EC 2.5.1.83
   3 Isopentenyldiphosphate + Farnesyldiphosphate -> 3 PPi + 3 H+ + all-trans-Hexaprenyl diphosphate  (cytosol)
   KEGG R09245

6. 1-Deoxy-D-xylulose-5-phosphate isomeroreductase, EC 1.1.1.267
   NADP + 2-C-methyl-D-erythritol4-phosphate <-> NADPH + H+ + 1-deoxy-D-xylulose5-phosphate  (cytosol)
   Genes: ABLL_RS01390
   KEGG R05688

7. 1-hydroxy-2-methyl-2-(E)-butenyl 4-diphosphate reductase (dmpp), EC 1.17.1.2
   NADH + H+ + 1-Hydroxy-2-methyl-2-butenyl 4-diphosphate -> H2O + NAD + DMAPP  (cytosol)
   Genes: ABLL_RS13005
   KEGG R08210

8. isopentenyl-diphosphate:NAD+ oxidoreductase, EC 1.17.1.2
   NADH + H+ + 1-Hydroxy-2-methyl-2-butenyl 4-diphosphate -> H2O + NAD + Isopentenyldiphosphate  (cytosol)
   Genes: ABLL_RS13005
   KEGG R08209

9. CTP: 2-C-Methyl-D-erythritol 4-phosphate cytidylyltransferase, EC 2.7.7.60
   CTP + 2-C-methyl-D-erythritol4-phosphate <-> PPi + 4--cytidine5-diphospho-2-C-methyl-D-erythritol  (cytosol)
   Genes: ABLL_RS01035
   KEGG R05633

10. ATP:4-(Cytidine 5'-diphospho)-2-C-methyl-D-erythritol 2-phosphotransferase, EC 2.7.1.148
   ATP + 4--cytidine5-diphospho-2-C-methyl-D-erythritol <-> ADP + H+ + 2-phospho-4--cytidine5-diphospho-2-C-methyl-D-erythritol  (cytosol)
   Genes: ABLL_RS13180
   KEGG R05634

11. 2-Phospho-4-(cytidine 5'-diphospho)-2-C-methyl-D-erythritol CMP-lyase (cyclizing), EC 4.6.1.12
   2-phospho-4--cytidine5-diphospho-2-C-methyl-D-erythritol <-> CMP + 2-C-methyl-D-erythritol2-4-cyclodiphosphate  (cytosol)
   Genes: ABLL_RS01035
   KEGG R05637

12. isopentenyl-diphosphate:NAD(P)+ oxidoreductase, EC 1.17.1.2
   NADPH + H+ + 1-Hydroxy-2-methyl-2-butenyl 4-diphosphate -> H2O + NADP + Isopentenyldiphosphate  (cytosol)
   Genes: ABLL_RS13005
   KEGG R05884

Genes: ABLL_RS13005, ABLL_RS01390, ABLL_RS01035, ABLL_RS13180, ABLL_RS02915, ABLL_RS13680